# Glycerolipid metabolism - Tetragenococcus osmophilus
KEGG pathway too00561
Organism: Tetragenococcus osmophilus (Prokaryotes > Bacteria > Bacilli > Tetragenococcus)
Projected from a reference pathway through KEGG orthologs, so not all of it need apply to this organism.
Class: Metabolism > Lipid metabolism

Reactions
  1-Acyl-sn-glycerol 3-phosphate => Phosphatidate. Phosphatidate + CoA <=> 1-Acyl-sn-glycerol 3-phosphate + Acyl-CoA (R02241, EC 2.3.1.51). Catalysed by 1-acyl-sn-glycerol-3-phosphate acyltransferase: C7K38_06855.
  Glycerol => sn-Glycerol 3-phosphate. ATP + Glycerol <=> ADP + sn-Glycerol 3-phosphate (R00847, EC 2.7.1.30). Catalysed by glycerol kinase: glpK (C7K38_10690).
  Acyl phosphate + sn-Glycerol 3-phosphate => 1-Acyl-sn-glycerol 3-phosphate. Acyl phosphate + sn-Glycerol 3-phosphate <=> 1-Acyl-sn-glycerol 3-phosphate + Orthophosphate (R12241, EC 2.3.1.275). Catalysed by acyl phosphate:glycerol-3-phosphate acyltransferase: C7K38_10345.
  1,2-Diacyl-sn-glycerol => Phosphatidate. ATP + 1,2-Diacyl-sn-glycerol <=> ADP + Phosphatidate (R02240, EC 2.7.1.107). Catalysed by diacylglycerol kinase (ATP): C7K38_09840.
  Diglucosyldiacylglycerol => Glycerophosphoglycoglycerolipid. Phosphatidylglycerol + Diglucosyldiacylglycerol <=> 1,2-Diacyl-sn-glycerol + Glycerophosphoglycoglycerolipid (R05081, EC 2.7.8.20). Catalysed by lipoteichoic acid synthase: C7K38_07590.
  1,2-Diacyl-sn-glycerol => 1,2-Diacyl-3-alpha-D-glucosyl-sn-glycerol. UDP-glucose + 1,2-Diacyl-sn-glycerol <=> UDP + 1,2-Diacyl-3-alpha-D-glucosyl-sn-glycerol (R10850, EC 2.4.1.337). Catalysed by 1,2-diacylglycerol 3-alpha-glucosyltransferase: C7K38_08350.
  1,2-Diacyl-3-alpha-D-glucosyl-sn-glycerol => alpha-Kojibiosyldiacylglycerol. UDP-glucose + 1,2-Diacyl-3-alpha-D-glucosyl-sn-glycerol <=> UDP + alpha-Kojibiosyldiacylglycerol (R05164, EC 2.4.1.208). Catalysed by 1,2-diacylglycerol-3-alpha-glucose alpha-1,2-glucosyltransferase: C7K38_08345.
  alpha-Kojibiosyldiacylglycerol => Glycerophosphoglycoglycerolipid. Phosphatidylglycerol + alpha-Kojibiosyldiacylglycerol <=> 1,2-Diacyl-sn-glycerol + Glycerophosphoglycoglycerolipid (R10849, EC 2.7.8.20). Catalysed by lipoteichoic acid synthase: C7K38_07590.
  Glycerone => Glycerone phosphate. Phosphoenolpyruvate + Glycerone <=> Pyruvate + Glycerone phosphate (R01012, EC 2.7.1.121). Catalysed by phosphoenolpyruvate---glycerone phosphotransferase subunit DhaK: dhaK (C7K38_03280); phosphoenolpyruvate---glycerone phosphotransferase subunit DhaL: dhaL (C7K38_03275); phosphoenolpyruvate---glycerone phosphotransferase subunit DhaM: C7K38_03285.
  D-Glyceraldehyde <=> D-Glycerate. D-Glyceraldehyde + NAD+ + H2O <=> D-Glycerate + NADH + H+ (R01752, EC 1.2.1.3). Catalysed by aldehyde dehydrogenase (NAD+): C7K38_09665.
  D-Glycerate => 2-Phospho-D-glycerate. D-Glycerate + ATP <=> 2-Phospho-D-glycerate + ADP (R08572, EC 2.7.1.165). Catalysed by glycerate 2-kinase: C7K38_01935, C7K38_03865, C7K38_08540.
  Acyl-[acyl-carrier protein] => Acyl phosphate. Acyl-[acyl-carrier protein] + Orthophosphate <=> Acyl phosphate + Acyl-carrier protein (R12240, EC 2.3.1.274). Catalysed by phosphate acyltransferase: C7K38_05820.
